MapMan bin: Chromatin organisation > post-translational histone modification > PRC1 bifunctional histone ubiquitination and methylation reader complex > associated factors > methylation reader (Alfin)
Species: Aegilops tauschii
Database: MapMan bin assignment (PLAZA 5.0)
Identifier: 12.3.6.2.2
Parent bin: Chromatin organisation > post-translational histone modification > PRC1 bifunctional histone ubiquitination and methylation reader complex > associated factors

Genes assigned to this bin (9):
- AET1Gv20634900
- AET5Gv21097400
- AET1Gv20275200
- AET2Gv20494000
- AET2Gv20711300
- AET2Gv20358200
- AET7Gv20255500
- AET3Gv20902000
- AET4Gv20181900
